Valine, leucine and isoleucine biosynthesis - Halomicrobium mukohataei
KEGG pathway hmu00290
Organism: Halomicrobium mukohataei (Prokaryotes > Archaea > Methanobacteriota > Halomicrobium)
Projected from a reference pathway through KEGG orthologs, so not all of it need apply to this organism.
Class: Metabolism > Amino acid metabolism

## Valine/isoleucine biosynthesis, pyruvate => valine / 2-oxobutanoate => isoleucine (module M00019, complete in this genome)
Step 1: Pyruvate => (S)-2-Acetolactate. (S)-2-Acetolactate + CO2 <=> 2 Pyruvate (R00226, EC 2.2.1.6). Catalysed by acetolactate synthase I/II/III large subunit: Hmuk_2652, Hmuk_0325; acetolactate synthase I/III small subunit: Hmuk_2653.
Step 2: (S)-2-Acetolactate <=> 3-Hydroxy-3-methyl-2-oxobutanoic acid (R05071, EC 1.1.1.86). Catalysed by ketol-acid reductoisomerase: Hmuk_2654.
Step 3: 3-Hydroxy-3-methyl-2-oxobutanoic acid <=> (R)-2,3-Dihydroxy-3-methylbutanoate. (R)-2,3-Dihydroxy-3-methylbutanoate + NADP+ <=> 3-Hydroxy-3-methyl-2-oxobutanoic acid + NADPH + H+ (R04440, EC 1.1.1.86). Catalysed by ketol-acid reductoisomerase: Hmuk_2654.
  Alternative to steps 2-3: (S)-2-Acetolactate => (R)-2,3-Dihydroxy-3-methylbutanoate. (R)-2,3-Dihydroxy-3-methylbutanoate + NADP+ <=> (S)-2-Acetolactate + NADPH + H+ (R04439, EC 1.1.1.86). Catalysed by ketol-acid reductoisomerase: Hmuk_2654.
Step 4: (R)-2,3-Dihydroxy-3-methylbutanoate => 3-Methyl-2-oxobutanoic acid. (R)-2,3-Dihydroxy-3-methylbutanoate <=> 3-Methyl-2-oxobutanoic acid + H2O (R04441, EC 4.2.1.9). Catalysed by dihydroxy-acid dehydratase: Hmuk_1347.
Step 5: 3-Methyl-2-oxobutanoic acid => L-Valine. L-Valine + 2-Oxoglutarate <=> 3-Methyl-2-oxobutanoic acid + L-Glutamate (R01214, EC 2.6.1.42). Catalysed by branched-chain amino acid aminotransferase: Hmuk_1109, Hmuk_2928.
Step 6: New starting compound: 2-Oxobutanoate => (S)-2-Aceto-2-hydroxybutanoate. Pyruvate + 2-Oxobutanoate <=> (S)-2-Aceto-2-hydroxybutanoate + CO2 (R08648, EC 2.2.1.6). Catalysed by acetolactate synthase I/II/III large subunit: Hmuk_2652, Hmuk_0325; acetolactate synthase I/III small subunit: Hmuk_2653.
Step 7: (S)-2-Aceto-2-hydroxybutanoate <=> (R)-3-Hydroxy-3-methyl-2-oxopentanoate (R05069, EC 1.1.1.86). Catalysed by ketol-acid reductoisomerase: Hmuk_2654.
Step 8: (R)-3-Hydroxy-3-methyl-2-oxopentanoate <=> (R)-2,3-Dihydroxy-3-methylpentanoate. (R)-2,3-Dihydroxy-3-methylpentanoate + NADP+ <=> (R)-3-Hydroxy-3-methyl-2-oxopentanoate + NADPH + H+ (R05068, EC 1.1.1.86). Catalysed by ketol-acid reductoisomerase: Hmuk_2654.
Step 9: (R)-2,3-Dihydroxy-3-methylpentanoate => (S)-3-Methyl-2-oxopentanoic acid. (R)-2,3-Dihydroxy-3-methylpentanoate <=> (S)-3-Methyl-2-oxopentanoic acid + H2O (R05070, EC 4.2.1.9). Catalysed by dihydroxy-acid dehydratase: Hmuk_1347.
Step 10: (S)-3-Methyl-2-oxopentanoic acid => L-Isoleucine. L-Isoleucine + 2-Oxoglutarate <=> (S)-3-Methyl-2-oxopentanoic acid + L-Glutamate (R02199, EC 2.6.1.42). Catalysed by branched-chain amino acid aminotransferase: Hmuk_1109, Hmuk_2928.

## Isoleucine biosynthesis, pyruvate => 2-oxobutanoate (module M00535, complete in this genome)
Step 1: Pyruvate => (R)-2-Methylmalate. Acetyl-CoA + Pyruvate + H2O <=> (R)-2-Methylmalate + CoA (R07399, EC 2.3.3.21). Catalysed by (R)-citramalate synthase: Hmuk_0025.
Step 2: (R)-2-Methylmalate => 2-Methylmaleate. (R)-2-Methylmalate <=> 2-Methylmaleate + H2O (R03896, EC 4.2.1.35). Catalysed by 3-isopropylmalate/(R)-2-methylmalate dehydratase large subunit: Hmuk_2656; 3-isopropylmalate/(R)-2-methylmalate dehydratase small subunit: Hmuk_2657.
Step 3: 2-Methylmaleate => D-erythro-3-Methylmalate. 2-Methylmaleate + H2O <=> D-erythro-3-Methylmalate (R03898, EC 4.2.1.35). Catalysed by 3-isopropylmalate/(R)-2-methylmalate dehydratase large subunit: Hmuk_2656; 3-isopropylmalate/(R)-2-methylmalate dehydratase small subunit: Hmuk_2657.
Step 4: D-erythro-3-Methylmalate => 2-Oxobutanoate. 2-Oxobutanoate + CO2 + NADH + H+ <=> D-erythro-3-Methylmalate + NAD+ (R00994, EC 1.1.1.85). Catalysed by 3-isopropylmalate dehydrogenase: Hmuk_2659.

## Leucine biosynthesis, 2-oxoisovalerate => 2-oxoisocaproate (module M00432, complete in this genome)
Step 1: 3-Methyl-2-oxobutanoic acid + Acetyl-CoA => alpha-Isopropylmalate. alpha-Isopropylmalate + CoA <=> Acetyl-CoA + 3-Methyl-2-oxobutanoic acid + H2O (R01213, EC 2.3.3.13). Catalysed by 2-isopropylmalate synthase: Hmuk_2651.
Step 2: alpha-Isopropylmalate <=> (2R,3S)-3-Isopropylmalate. alpha-Isopropylmalate <=> 2-Isopropylmaleate + H2O (R03968, EC 4.2.1.33). Catalysed by 3-isopropylmalate/(R)-2-methylmalate dehydratase large subunit: Hmuk_2656; 3-isopropylmalate/(R)-2-methylmalate dehydratase small subunit: Hmuk_2657. Then: (2R,3S)-3-Isopropylmalate <=> 2-Isopropylmaleate + H2O (R04001, EC 4.2.1.33). Catalysed by 3-isopropylmalate/(R)-2-methylmalate dehydratase large subunit: Hmuk_2656; 3-isopropylmalate/(R)-2-methylmalate dehydratase small subunit: Hmuk_2657.
Step 3: (2R,3S)-3-Isopropylmalate => 4-Methyl-2-oxopentanoate. (2R,3S)-3-Isopropylmalate + NAD+ <=> (2S)-2-Isopropyl-3-oxosuccinate + NADH + H+ (R04426, EC 1.1.1.85). Catalysed by 3-isopropylmalate dehydrogenase: Hmuk_2659. Then: 4-Methyl-2-oxopentanoate + CO2 <=> (2S)-2-Isopropyl-3-oxosuccinate (R01652). Non-enzymatic.

## Further reactions
  L-Threonine => 2-Oxobutanoate. L-Threonine <=> 2-Oxobutanoate + Ammonia (R00996, EC 4.3.1.19). Catalysed by threonine dehydratase: Hmuk_0834, Hmuk_3238.
  L-Leucine <=> 4-Methyl-2-oxopentanoate. L-Leucine + 2-Oxoglutarate <=> 4-Methyl-2-oxopentanoate + L-Glutamate (R01090, EC 2.6.1.42). Catalysed by branched-chain amino acid aminotransferase: Hmuk_1109, Hmuk_2928.

## Modules complete in this genome
  Valine/isoleucine biosynthesis, pyruvate => valine / 2-oxobutanoate => isoleucine (M00019)
  Isoleucine biosynthesis, pyruvate => 2-oxobutanoate (M00535)
  Isoleucine biosynthesis, threonine => 2-oxobutanoate => isoleucine (M00570)
  Leucine biosynthesis, 2-oxoisovalerate => 2-oxoisocaproate (M00432)
